Organism: Chlorocebus sabaeus
Source: Rat Genome Database Pathway Ontology annotations
Evidence codes: ISO sequence orthology

Genes annotated directly: ISO from SMPDB (30):
ADRA1A, ATP1A1, ATP1A2, ATP1A3, ATP1A4, ATP1B1, ATP1B2, ATP1B3, ATP1B4, CACNA1A, CACNA2D2, CACNB1, CHRNA4, CHRNB2, DRD1, FXYD2, GRIN1, GRIN2A, GRIN3A, HTR1A, KCND2, KCNIP2, OPRM1, PCSK2, POMC,
SCN10A, SCN1B, SLC6A2, SLC6A3, SLC6A4

Pathway: prilocaine pharmacodynamics pathway
The pathway of prilocaine-target interaction and of the biochemical or physiological responses to drug. The drug exerts its effects by blocking the voltage-gated sodium channels. Genetic variations can cause differences in the response of the organism to the drug.
Identifier: PW:0002246
Parent terms: is a prilocaine drug pathway
